Adenosylcobalamin biosynthesis in Phaeocystidibacter luteus

Class: Cofactor biosynthesis. Proteins placed by automatic annotation (unreviewed entries).

Sub-pathway: adenosylcobalamin from cob(II)yrinate a,c-diamide
Step 2 of 7: corrinoid adenosyltransferase (EC 2.5.1.17). Genes: F8C67_04275 (A0A6N6RJM3)
  2 cob(II)yrinate a,c diamide + reduced [electron-transfer flavoprotein] + 2 ATP = 2 adenosylcob(III)yrinate a,c-diamide + 2 triphosphate + oxidized [electron-transfer flavoprotein] + 3 H(+) [RHEA:11528]
  2 cob(II)alamin + reduced [electron-transfer flavoprotein] + 2 ATP = 2 adenosylcob(III)alamin + 2 triphosphate + oxidized [electron-transfer flavoprotein] + 3 H(+) [RHEA:28671]
